Pathway: Porphyrin metabolism - Bradyrhizobium roseum
KEGG pathway bros00860
Organism: Bradyrhizobium roseum (Prokaryotes > Bacteria > Alphaproteobacteria > Bradyrhizobium)
Projected from a reference pathway through KEGG orthologs, so not all of it need apply to this organism.
Class: Metabolism > Metabolism of cofactors and vitamins

Porphyrins are a group of chemical compounds with the backbone ring structure consisting of four linked pyrrole units. Metal complexes of porphyrins, as well as those of corrinoids with the one-carbon shorter ring structure, play important biological roles. They include iron-containing heme, magnesium-containing chlorophyll, nickel-containing coenzyme F430 and cobalt-containing cobamide (such as vitamin B12 coenzyme) as shown in this map.

## Cobalamin biosynthesis, aerobic, uroporphyrinogen III => precorrin 2 => cobyrinate a,c-diamide (module M00925, complete in this genome)
Step 1: Uroporphyrinogen III => Precorrin 2. 2 S-Adenosyl-L-methionine + Uroporphyrinogen III <=> 2 S-Adenosyl-L-homocysteine + Precorrin 2 (R03194, EC 2.1.1.107). Catalysed by uroporphyrin-III C-methyltransferase / precorrin-2 dehydrogenase / sirohydrochlorin ferrochelatase: cysG (QUH67_05000); uroporphyrin-III C-methyltransferase: cobA (QUH67_09085).
Step 2: Precorrin 2 => Precorrin 3A. S-Adenosyl-L-methionine + Precorrin 2 <=> S-Adenosyl-L-homocysteine + Precorrin 3A + H+ (R03948, EC 2.1.1.130). Catalysed by precorrin-2/cobalt-factor-2 C20-methyltransferase: QUH67_09120.
Step 3: Precorrin 3A => Precorrin 3B. Precorrin 3A + Oxygen + NADH + H+ <=> Precorrin 3B + NAD+ + H2O (R05217, EC 1.14.13.83). Catalysed by precorrin-3B synthase: cobG (QUH67_09130).
Step 4: Precorrin 3B => Precorrin 4. S-Adenosyl-L-methionine + Precorrin 3B <=> S-Adenosyl-L-homocysteine + Precorrin 4 (R05180, EC 2.1.1.131). Catalysed by precorrin-3B C17-methyltransferase / cobalt-factor III methyltransferase: cobJ (QUH67_09115).
Step 5: Precorrin 4 => Precorrin 5. S-Adenosyl-L-methionine + Precorrin 4 <=> S-Adenosyl-L-homocysteine + Precorrin 5 (R05181, EC 2.1.1.133). Catalysed by precorrin-4/cobalt-precorrin-4 C11-methyltransferase: cobM (QUH67_09095).
Step 6: Precorrin 5 => Precorrin 6X. Precorrin 6X + Acetate + S-Adenosyl-L-homocysteine <=> Precorrin 5 + S-Adenosyl-L-methionine + H2O (R05219, EC 2.1.1.152). Catalysed by precorrin-6A synthase: cobF (QUH67_09075).
Step 7: Precorrin 6X => Precorrin 6Y. Precorrin 6Y + NADP+ <=> Precorrin 6X + NADPH + H+ (R05150, EC 1.3.1.54). Catalysed by precorrin-6A/cobalt-precorrin-6A reductase: QUH67_09110.
Step 8: Precorrin 6Y => Precorrin 8X. 2 S-Adenosyl-L-methionine + Precorrin 6Y <=> 2 S-Adenosyl-L-homocysteine + Precorrin 8X + CO2 (R05149, EC 2.1.1.132). Catalysed by precorrin-6B C5,15-methyltransferase / cobalt-precorrin-6B C5,C15-methyltransferase: cbiE (QUH67_09105).
Step 9: Precorrin 8X <=> Hydrogenobyrinate (R05177, EC 5.4.99.61). Catalysed by precorrin-8X/cobalt-precorrin-8 methylmutase: QUH67_09125.
Step 10: Hydrogenobyrinate => Hydrogenobyrinate a,c diamide. Hydrogenobyrinate + 2 L-Glutamine + 2 ATP + 2 H2O <=> Hydrogenobyrinate a,c diamide + 2 Orthophosphate + 2 L-Glutamate + 2 ADP (R05224, EC 6.3.5.9). Catalysed by cobyrinic acid a,c-diamide synthase: QUH67_09090.
Step 11: Hydrogenobyrinate a,c diamide => Cob(II)yrinate a,c diamide. Hydrogenobyrinate a,c diamide + Cobalt ion + ATP + H2O <=> Cob(II)yrinate a,c diamide + Orthophosphate + ADP + H+ (R05227, EC 6.6.1.2). Catalysed by cobaltochelatase CobN: cobN (QUH67_09135); cobaltochelatase CobS: cobS (QUH67_03240); cobaltochelatase CobT: cobT (QUH67_03260).

## Cobalamin biosynthesis, cobyrinate a,c-diamide => cobalamin (module M00122, complete in this genome)
Step 1: Cob(II)yrinate a,c diamide => Adenosyl cobyrinate a,c diamide. 2 ATP + 2 Cob(II)yrinate a,c diamide + [Reduced NADPH---hemoprotein reductase] <=> 2 Triphosphate + 2 Adenosyl cobyrinate a,c diamide + [Oxidized NADPH---hemoprotein reductase] (R12184, EC 2.5.1.17). Catalysed by cob(I)alamin adenosyltransferase: QUH67_31495; cob(I)alamin adenosyltransferase: cobO (QUH67_09150).
Step 2: Adenosyl cobyrinate a,c diamide => Adenosyl cobyrinate hexaamide. Adenosyl cobyrinate a,c diamide + 4 L-Glutamine + 4 ATP + 4 H2O <=> Adenosyl cobyrinate hexaamide + 4 L-Glutamate + 4 Orthophosphate + 4 ADP (R05225, EC 6.3.5.10). Catalysed by adenosylcobyric acid synthase: QUH67_09155.
Step 3: Adenosyl cobyrinate hexaamide => Adenosyl cobinamide. ATP + Adenosyl cobyrinate hexaamide + (R)-1-Aminopropan-2-ol <=> ADP + Orthophosphate + Adenosyl cobinamide (R07302, EC 6.3.1.10). Catalysed by cobalamin biosynthesis protein CobC: cobD (QUH67_09165); adenosylcobinamide-phosphate synthase: cbiB (QUH67_09170).
Step 4: Adenosyl cobinamide => Adenosyl cobinamide phosphate. Adenosyl cobinamide + ATP <=> Adenosyl cobinamide phosphate + ADP (R05221, EC 2.7.1.156). Catalysed by adenosylcobinamide kinase / adenosylcobinamide-phosphate guanylyltransferase: cobU (QUH67_09185). Alternatively: Adenosyl cobinamide + GTP <=> Adenosyl cobinamide phosphate + GDP (R06558, EC 2.7.1.156). Catalysed by adenosylcobinamide kinase / adenosylcobinamide-phosphate guanylyltransferase: cobU.
  Alternative to steps 3-4: Adenosyl cobyrinate hexaamide => Adenosyl cobinamide phosphate. Adenosyl cobyrinate hexaamide + D-1-Aminopropan-2-ol O-phosphate + ATP <=> Adenosyl cobinamide phosphate + ADP + Orthophosphate (R06529, EC 6.3.1.10). Catalysed by cobalamin biosynthesis protein CobC: cobD; adenosylcobinamide-phosphate synthase: cbiB.
Step 5: Adenosyl cobinamide phosphate => Adenosine-GDP-cobinamide. Adenosyl cobinamide phosphate + GTP <=> Adenosine-GDP-cobinamide + Diphosphate (R05222, EC 2.7.7.62). Catalysed by adenosylcobinamide kinase / adenosylcobinamide-phosphate guanylyltransferase: cobU.
Step 6: New starting compound: Dimethylbenzimidazole => N1-(5-Phospho-alpha-D-ribosyl)-5,6-dimethylbenzimidazole. Nicotinate D-ribonucleotide + Dimethylbenzimidazole <=> Nicotinate + N1-(5-Phospho-alpha-D-ribosyl)-5,6-dimethylbenzimidazole + H+ (R04148, EC 2.4.2.21). Catalysed by nicotinate-nucleotide--dimethylbenzimidazole phosphoribosyltransferase: cobT (QUH67_05435).
Step 7: N1-(5-Phospho-alpha-D-ribosyl)-5,6-dimethylbenzimidazole => alpha-Ribazole. N1-(5-Phospho-alpha-D-ribosyl)-5,6-dimethylbenzimidazole + H2O <=> alpha-Ribazole + Orthophosphate (R04594, EC 3.1.3.73). Catalysed by alpha-ribazole phosphatase: QUH67_05445, QUH67_13815.
Step 8: Adenosine-GDP-cobinamide + alpha-Ribazole => Cobamide coenzyme. Cobamide coenzyme + GMP <=> Adenosine-GDP-cobinamide + alpha-Ribazole (R05223, EC 2.7.8.26). Catalysed by adenosylcobinamide-GDP ribazoletransferase: cobS (QUH67_05440).

## Cobalamin biosynthesis, anaerobic, uroporphyrinogen III => sirohydrochlorin => cobyrinate a,c-diamide (module M00924, partly present)
Step 1: Uroporphyrinogen III => Precorrin 2. Reaction R03194 (cysG, cobA), as in step 1 of module M00925.
Step 2: Precorrin 2 => Sirohydrochlorin. Precorrin 2 + NAD+ <=> Sirohydrochlorin + NADH + H+ (R03947, EC 1.3.1.76). Catalysed by uroporphyrin-III C-methyltransferase / precorrin-2 dehydrogenase / sirohydrochlorin ferrochelatase: cysG.
Step 3: Sirohydrochlorin => Cobalt-sirohydrochlorin. Reaction R05807. No gene is listed for this step.
Step 4: Cobalt-sirohydrochlorin => Cobalt-factor III. Cobalt-sirohydrochlorin + S-Adenosyl-L-methionine <=> Cobalt-factor III + S-Adenosyl-L-homocysteine (R05808, EC 2.1.1.151). Catalysed by precorrin-2/cobalt-factor-2 C20-methyltransferase: QUH67_09120.
Step 5: Cobalt-factor III => Cobalt-precorrin 4. S-Adenosyl-L-methionine + Cobalt-factor III + Reduced acceptor <=> S-Adenosyl-L-homocysteine + Cobalt-precorrin 4 + Acceptor (R11580, EC 2.1.1.272). Catalysed by precorrin-3B C17-methyltransferase / cobalt-factor III methyltransferase: cobJ.
Step 6: Cobalt-precorrin 4 => Cobalt-precorrin 5A. Cobalt-precorrin 4 + S-Adenosyl-L-methionine <=> Cobalt-precorrin 5A + S-Adenosyl-L-homocysteine (R05810, EC 2.1.1.271). Catalysed by precorrin-4/cobalt-precorrin-4 C11-methyltransferase: cobM.
Step 7: Cobalt-precorrin 5A => Cobalt-precorrin 5B. Cobalt-precorrin 5A + H2O <=> Cobalt-precorrin 5B + Acetaldehyde (R07772, EC 3.7.1.12). Catalysed by cobalt-precorrin 5A hydrolase: QUH67_09100.
Step 8: Cobalt-precorrin 5B => Cobalt-precorrin 6. Reaction R07773. No gene is listed for this step.
Step 9: Cobalt-precorrin 6 => Cobalt-dihydro-precorrin 6. Cobalt-precorrin 6 + NADH + H+ <=> Cobalt-dihydro-precorrin 6 + NAD+ (R05812, EC 1.3.1.106). Catalysed by precorrin-6A/cobalt-precorrin-6A reductase: QUH67_09110.
Step 10: Cobalt-dihydro-precorrin 6 => Cobalt-precorrin 7. Cobalt-dihydro-precorrin 6 + S-Adenosyl-L-methionine <=> Cobalt-precorrin 7 + S-Adenosyl-L-homocysteine + CO2 (R07774, EC 2.1.1.196). Catalysed by precorrin-6B C5,15-methyltransferase / cobalt-precorrin-6B C5,C15-methyltransferase: cbiE.
Step 11: Cobalt-precorrin 7 => Cobalt-precorrin 8. Cobalt-precorrin 7 + S-Adenosyl-L-methionine <=> Cobalt-precorrin 8 + S-Adenosyl-L-homocysteine (R07775, EC 2.1.1.289). Catalysed by precorrin-6B C5,15-methyltransferase / cobalt-precorrin-6B C5,C15-methyltransferase: cbiE.
Step 12: Cobalt-precorrin 8 <=> Cobyrinate (R05814, EC 5.4.99.60). Catalysed by precorrin-8X/cobalt-precorrin-8 methylmutase: QUH67_09125.
Step 13: Cobyrinate => Cob(II)yrinate a,c diamide. Cobyrinate + 2 L-Glutamine + 2 ATP + 2 H2O <=> Cob(II)yrinate a,c diamide + 2 L-Glutamate + 2 ADP + 2 Orthophosphate (R05815, EC 6.3.5.11). Catalysed by cobyrinic acid a,c-diamide synthase: QUH67_09090.

## Heme biosynthesis, plants and bacteria, glutamate => heme (module M00121, partly present)
Step 1: L-Glutamate => L-Glutamyl-tRNA(Glu). tRNA(Glu) + L-Glutamate + ATP <=> L-Glutamyl-tRNA(Glu) + Diphosphate + AMP (R05578, EC 6.1.1.17). Catalysed by glutamyl-tRNA synthetase: gltX (QUH67_16745).
Step 2: L-Glutamyl-tRNA(Glu) => (S)-4-Amino-5-oxopentanoate. Reaction R04109. No gene is listed for this step.
Step 3: (S)-4-Amino-5-oxopentanoate => 5-Aminolevulinate. 5-Aminolevulinate <=> (S)-4-Amino-5-oxopentanoate (R02272, EC 5.4.3.8). Catalysed by glutamate-1-semialdehyde 2,1-aminomutase: QUH67_10245, QUH67_25845, QUH67_27045, QUH67_28520.
Step 4: 5-Aminolevulinate => Porphobilinogen. 2 5-Aminolevulinate <=> Porphobilinogen + 2 H2O (R00036, EC 4.2.1.24). Catalysed by porphobilinogen synthase: hemB (QUH67_15580).
Step 5: Porphobilinogen => Hydroxymethylbilane. 4 Porphobilinogen + H2O <=> Hydroxymethylbilane + 4 Ammonia (R00084, EC 2.5.1.61). Catalysed by hydroxymethylbilane synthase: hemC (QUH67_09270).
Step 6: Hydroxymethylbilane => Uroporphyrinogen III. Hydroxymethylbilane <=> Uroporphyrinogen III + H2O (R03165, EC 4.2.1.75). Catalysed by uroporphyrinogen-III synthase: QUH67_01310, QUH67_25725.
Step 7: Uroporphyrinogen III => Coproporphyrinogen III. Uroporphyrinogen III <=> Coproporphyrinogen III + 4 CO2 (R03197, EC 4.1.1.37). Catalysed by uroporphyrinogen decarboxylase: hemE (QUH67_28865).
Step 8: Coproporphyrinogen III => Protoporphyrinogen IX. Coproporphyrinogen III + Oxygen <=> Protoporphyrinogen IX + 2 CO2 + 2 H2O (R03220, EC 1.3.3.3). Catalysed by coproporphyrinogen III oxidase: hemF (QUH67_08640), hemF (QUH67_09800). Alternatively: Coproporphyrinogen III + 2 S-Adenosyl-L-methionine <=> Protoporphyrinogen IX + 2 CO2 + 2 L-Methionine + 2 5'-Deoxyadenosine (R06895, EC 1.3.98.3). Catalysed by oxygen-independent coproporphyrinogen III oxidase: hemN (QUH67_10370).
Step 9: Protoporphyrinogen IX => Protoporphyrin. Protoporphyrinogen IX + 3 Acceptor <=> Protoporphyrin + 3 Reduced acceptor (R12605, EC 1.3.99.-). Catalysed by protoporphyrinogen IX oxidase: hemJ (QUH67_01140), QUH67_04720.
Step 10: Protoporphyrin => Heme. Protoporphyrin + Fe2+ <=> Heme + 2 H+ (R00310, EC 4.98.1.1). Catalysed by protoporphyrin/coproporphyrin ferrochelatase: hemH (QUH67_30820).

## Further reactions
  Coproporphyrin III => Fe-coproporphyrin III. Fe-coproporphyrin III + 2 H+ <=> Coproporphyrin III + Fe2+ (R11329, EC 4.99.1.9). Catalysed by protoporphyrin/coproporphyrin ferrochelatase: hemH.
  Glycine => 5-Aminolevulinate. Succinyl-CoA + Glycine <=> 5-Aminolevulinate + CoA + CO2 (R00830, EC 2.3.1.37). Catalysed by 5-aminolevulinate synthase: hemA (QUH67_03630), hemA (QUH67_09995).
  Sirohydrochlorin => Siroheme. Siroheme + 2 H+ <=> Fe2+ + Sirohydrochlorin (R02864, EC 4.99.1.4). Catalysed by uroporphyrin-III C-methyltransferase / precorrin-2 dehydrogenase / sirohydrochlorin ferrochelatase: cysG.
  Cob(II)yrinate a,c diamide => Cob(I)yrinate a,c diamide. 2 Cob(II)yrinate a,c diamide + Reduced FMN <=> 2 Cob(I)yrinate a,c diamide + FMN + 2 H+ (R05218, EC 1.16.8.-). Catalysed by cob(II)yrinic acid a,c-diamide reductase: QUH67_22435.
  Cob(I)yrinate a,c diamide => Adenosyl cobyrinate a,c diamide. Cob(I)yrinate a,c diamide + ATP <=> Adenosyl cobyrinate a,c diamide + Triphosphate (R05220, EC 2.5.1.17). Catalysed by cob(I)alamin adenosyltransferase: QUH67_31495; cob(I)alamin adenosyltransferase: cobO.
  Uroporphyrinogen I => Coproporphyrinogen I. Uroporphyrinogen I <=> Coproporphyrinogen I + 4 CO2 (R04972, EC 4.1.1.37). Catalysed by uroporphyrinogen decarboxylase: hemE.
  Protoporphyrin => Magnesium protoporphyrin. ATP + Protoporphyrin + Magnesium cation + H2O <=> ADP + Orthophosphate + Magnesium protoporphyrin + 2 H+ (R03877, EC 6.6.1.1). Catalysed by magnesium chelatase subunit H: QUH67_09945; magnesium chelatase subunit D: QUH67_09775; magnesium chelatase subunit I: bchI (QUH67_09770).
  Magnesium protoporphyrin => Magnesium protoporphyrin monomethyl ester. S-Adenosyl-L-methionine + Magnesium protoporphyrin <=> S-Adenosyl-L-homocysteine + Magnesium protoporphyrin monomethyl ester (R04237, EC 2.1.1.11). Catalysed by magnesium-protoporphyrin O-methyltransferase: bchM (QUH67_09955).
  Magnesium protoporphyrin monomethyl ester => 13(1)-Hydroxy-magnesium-protoporphyrin IX 13-monomethyl ester. Magnesium protoporphyrin monomethyl ester + NADPH + H+ + Oxygen <=> 13(1)-Hydroxy-magnesium-protoporphyrin IX 13-monomethyl ester + NADP+ + H2O (R06265, EC 1.14.13.81). Catalysed by magnesium-protoporphyrin IX monomethyl ester (oxidative) cyclase: acsF (QUH67_09985).
  13(1)-Hydroxy-magnesium-protoporphyrin IX 13-monomethyl ester => 13(1)-Oxo-magnesium-protoporphyrin IX 13-monomethyl ester. 13(1)-Hydroxy-magnesium-protoporphyrin IX 13-monomethyl ester + NADPH + H+ + Oxygen <=> 13(1)-Oxo-magnesium-protoporphyrin IX 13-monomethyl ester + NADP+ + 2 H2O (R06266, EC 1.14.13.81). Catalysed by magnesium-protoporphyrin IX monomethyl ester (oxidative) cyclase: acsF.
  13(1)-Oxo-magnesium-protoporphyrin IX 13-monomethyl ester => Divinylprotochlorophyllide. 13(1)-Oxo-magnesium-protoporphyrin IX 13-monomethyl ester + NADPH + H+ + Oxygen <=> Divinylprotochlorophyllide + NADP+ + 2 H2O (R06267, EC 1.14.13.81). Catalysed by magnesium-protoporphyrin IX monomethyl ester (oxidative) cyclase: acsF.
  Chlorophyllide => Chlorophyll a. Chlorophyllide + Phytyl diphosphate <=> Chlorophyll a + Diphosphate (R06284, EC 2.5.1.62). Catalysed by chlorophyll/bacteriochlorophyll a synthase: chlG (QUH67_09880).
  Chlorophyllide => 3-Vinylbacteriochlorophyllide a. Chlorophyllide + 2 Reduced ferredoxin + ATP + H2O + 2 H+ <=> 3-Vinylbacteriochlorophyllide a + 2 Oxidized ferredoxin + ADP + Orthophosphate (R09053, EC 1.3.7.15). Catalysed by 3,8-divinyl chlorophyllide a/chlorophyllide a reductase subunit X: QUH67_09835; 3,8-divinyl chlorophyllide a/chlorophyllide a reductase subunit Y: bchY (QUH67_09840); 3,8-divinyl chlorophyllide a/chlorophyllide a reductase subunit Z: bchZ (QUH67_09845).
  3-Vinylbacteriochlorophyllide a => 3-Hydroxyethylbacteriochlorophyllide a. 3-Vinylbacteriochlorophyllide a + H2O <=> 3-Hydroxyethylbacteriochlorophyllide a (R09054, EC 4.2.1.165). Catalysed by 3-vinyl bacteriochlorophyllide hydratase: bchF (QUH67_09930).
  3-Hydroxyethylbacteriochlorophyllide a => Bacteriochlorophyllide a. 3-Hydroxyethylbacteriochlorophyllide a + NAD+ <=> Bacteriochlorophyllide a + NADH + H+ (R09055, EC 1.1.1.396). Catalysed by bacteriochlorophyllide a dehydrogenase: bchC (QUH67_09830).
  Bacteriochlorophyllide b => Geranylgeranyl bacteriochlorophyllide b. Bacteriochlorophyllide b + Geranylgeranyl diphosphate <=> Geranylgeranyl bacteriochlorophyllide b + Diphosphate (R11517, EC 2.5.1.133). Catalysed by chlorophyll/bacteriochlorophyll a synthase: chlG.
  Geranylgeranyl bacteriochlorophyllide b => Bacteriochlorophyll b. Geranylgeranyl bacteriochlorophyllide b + 3 NADPH + 3 H+ <=> Bacteriochlorophyll b + 3 NADP+ (R11518, EC 1.3.1.111). Catalysed by geranylgeranyl diphosphate/geranylgeranyl-bacteriochlorophyllide a reductase: QUH67_09890.
  Bacteriochlorophyllide a => Geranylgeranyl bacteriochlorophyllide a. Geranylgeranyl diphosphate + Bacteriochlorophyllide a <=> Geranylgeranyl bacteriochlorophyllide a + Diphosphate (R11514, EC 2.5.1.133). Catalysed by chlorophyll/bacteriochlorophyll a synthase: chlG.
  Geranylgeranyl bacteriochlorophyllide a => Bacteriochlorophyll a. Bacteriochlorophyll a + 3 NADP+ <=> Geranylgeranyl bacteriochlorophyllide a + 3 NADPH + 3 H+ (R11226, EC 1.3.1.111). Catalysed by geranylgeranyl diphosphate/geranylgeranyl-bacteriochlorophyllide a reductase: QUH67_09890.
  Chlorophyllide => 3-Hydroxyethylchlorophyllide a. Chlorophyllide + H2O <=> 3-Hydroxyethylchlorophyllide a (R09059, EC 4.2.1.165). Catalysed by 3-vinyl bacteriochlorophyllide hydratase: bchF.
  3-Hydroxyethylchlorophyllide a => 3-Hydroxyethylbacteriochlorophyllide a. 3-Hydroxyethylchlorophyllide a + 2 Reduced ferredoxin + ATP + H2O + 2 H+ <=> 3-Hydroxyethylbacteriochlorophyllide a + 2 Oxidized ferredoxin + ADP + Orthophosphate (R09060, EC 1.3.7.15). Catalysed by 3,8-divinyl chlorophyllide a/chlorophyllide a reductase subunit X: QUH67_09835; 3,8-divinyl chlorophyllide a/chlorophyllide a reductase subunit Y: bchY; 3,8-divinyl chlorophyllide a/chlorophyllide a reductase subunit Z: bchZ.
  Chlorophyllide b => Chlorophyll b. Chlorophyllide b + Phytyl diphosphate <=> Chlorophyll b + Diphosphate (R09067, EC 2.5.1.62). Catalysed by chlorophyll/bacteriochlorophyll a synthase: chlG.
  Protochlorophyllide => Chlorophyllide. Chlorophyllide + Oxidized ferredoxin + 2 ADP + 2 Orthophosphate <=> Protochlorophyllide + Reduced ferredoxin + 2 ATP + 2 H2O (R06282, EC 1.3.7.7). Catalysed by light-independent protochlorophyllide reductase subunit L: bchL (QUH67_09950); light-independent protochlorophyllide reductase subunit N: QUH67_09935; light-independent protochlorophyllide reductase subunit B: bchB (QUH67_09940).
  Divinyl chlorophyllide a => Chlorophyllide. Divinyl chlorophyllide a + NADPH + H+ <=> Chlorophyllide + NADP+ (R06272, EC 1.3.1.75). Catalysed by divinyl chlorophyllide a 8-vinyl-reductase: QUH67_14450.
  Divinylprotochlorophyllide => Protochlorophyllide. Divinylprotochlorophyllide + NADPH + H+ <=> Protochlorophyllide + NADP+ (R06896, EC 1.3.1.75). Catalysed by divinyl chlorophyllide a 8-vinyl-reductase: QUH67_14450.
  Fe2+ => Fe3+. Oxygen + 4 Fe2+ + 4 H+ <=> 4 Fe3+ + 2 H2O (R00078, EC 1.16.3.1). Catalysed by bacterioferritin: bfr (QUH67_08370).
  Heme => Heme O. Heme + H2O + trans,trans-Farnesyl diphosphate <=> Heme O + Diphosphate (R07411, EC 2.5.1.141). Catalysed by heme o synthase: QUH67_03495.
  Heme O => Heme A. Heme O + H2O + 2 Acceptor <=> Heme A + 2 Reduced acceptor (R07412, EC 1.17.99.9). Catalysed by heme a synthase: QUH67_15820.
  Heme => Biliverdin + Fe2+. Heme + 6 Reduced ferredoxin + 3 Oxygen + 6 H+ <=> Biliverdin + Fe2+ + CO + 6 Oxidized ferredoxin + 3 H2O (R11579, EC 1.14.15.20). Catalysed by heme oxygenase (biliverdin-producing, ferredoxin): QUH67_09920.
  Heme => Biliverdin-IX-delta + Fe2+. Heme + 3 Reduced acceptor + 3 Oxygen <=> Biliverdin-IX-delta + CO + Fe2+ + 3 Acceptor + 3 H2O (R11816, EC 1.14.99.58). Catalysed by heme oxygenase (biliverdin-IX-beta and delta-forming): QUH67_32705.
  Heme => Biliverdin-IX-beta + Fe2+. Heme + 3 Reduced acceptor + 3 Oxygen <=> Biliverdin-IX-beta + CO + Fe2+ + 3 Acceptor + 3 H2O (R11817, EC 1.14.99.58). Catalysed by heme oxygenase (biliverdin-IX-beta and delta-forming): QUH67_32705.
  Cob(I)alamin => Cobamide coenzyme. ATP + Cob(I)alamin <=> Triphosphate + Cobamide coenzyme (R01492, EC 2.5.1.17). Catalysed by cob(I)alamin adenosyltransferase: QUH67_31495; cob(I)alamin adenosyltransferase: cobO.
  Cobinamide => Adenosyl cobinamide. ATP + Cobinamide <=> Triphosphate + Adenosyl cobinamide (R07268, EC 2.5.1.17). Catalysed by cob(I)alamin adenosyltransferase: QUH67_31495; cob(I)alamin adenosyltransferase: cobO.

## Compounds on the reference map, across all species
L-Glutamate; Heme; Glycine; L-Threonine; Cobamide coenzyme; 5-Aminolevulinate; Bilirubin; Biliverdin; Cytochrome c; Cob(II)alamin; Siroheme; Cob(I)alamin; Porphobilinogen; Aquacob(III)alamin; Hydroxymethylbilane; Uroporphyrinogen III; Protoporphyrinogen IX; Hemoglobin; Chlorophyllide; Protoporphyrin; Precorrin 2; Uroporphyrin III; 4,5-Dioxopentanoate; Cyanocobalamin; Protochlorophyllide; L-Glutamyl-tRNA(Glu); Transferrin[Fe(II)]2; Dimethylbenzimidazole; Transferrin[Fe(III)]2; (R)-1-Aminopropan-2-ol; Coproporphyrinogen III; Aminoimidazole ribotide; Magnesium protoporphyrin; (S)-4-Amino-5-oxopentanoate; D-1-Aminopropan-2-ol O-phosphate; Magnesium protoporphyrin monomethyl ester; N1-(5-Phospho-alpha-D-ribosyl)-5,6-dimethylbenzimidazole; Chlorophyll a; Chlorophyll b; Uroporphyrinogen I; Uroporphyrin I; Coproporphyrinogen I; Coproporphyrin I; Coproporphyrin III; Precorrin 3A; Cobyrinate; Cobinamide; alpha-Ribazole; Coenzyme F430; Sirohydrochlorin; Apoferritin; Apotransferrin; Oxyhemoglobin; Myoglobin; Cytochrome a; Catalase; Peroxidase; (3Z)-Phycocyanobilin; Bilirubin beta-diglucuronide; L-Urobilinogen; I-Urobilinogen; D-Urobilinogen; L-Urobilin; Urobilin; D-Urobilin; Pheophytin a; Bacteriopheophytin; (3Z)-Phycoerythrobilin; (3Z)-Phytochromobilin; Precorrin 6Y; Precorrin 6X; Hydrogenobyrinate; Precorrin 3B; Precorrin 4; Precorrin 8X; Precorrin 5; Hydrogenobyrinate a,c diamide; Cob(II)yrinate a,c diamide; Cob(I)yrinate a,c diamide; Adenosyl cobyrinate a,c diamide; Adenosyl cobyrinate hexaamide; Adenosyl cobinamide; Adenosyl cobinamide phosphate; Adenosine-GDP-cobinamide; Bacteriochlorophyll a; Bacteriochlorophyll b; Cobalt-sirohydrochlorin; Cobalt-precorrin 4; Cobalt-precorrin 6; Cobalt-dihydro-precorrin 6; Cobalt-precorrin 8; 15,16-Dihydrobiliverdin; 13(1)-Hydroxy-magnesium-protoporphyrin IX 13-monomethyl ester; 13(1)-Oxo-magnesium-protoporphyrin IX 13-monomethyl ester; Divinylprotochlorophyllide; Divinyl chlorophyllide a; Divinylchlorophyll a; Zn-Bacteriochlorophyll a; L-Threonine O-3-phosphate; Fe2+; Fe3+; Heme A; Heme O; Cobalt-precorrin 5A; Cobalt-precorrin 5B; Cobalt-precorrin 7; 7(1)-Hydroxychlorophyllide a; Chlorophyllide b; Cobalt-factor III; Pheophorbide a; Red chlorophyll catabolite; Pyropheophorbide a; Primary fluorescent chlorophyll catabolite; 7(1)-Hydroxychlorophyll a; 3-Vinylbacteriochlorophyllide a; 3-Hydroxyethylbacteriochlorophyllide a; 3-Hydroxyethylchlorophyllide a; Bacteriochlorophyllide a; Bacteriochlorophyllide b; 8-Ethyl-12-methyl-3-vinylbacteriochlorophyllide d; Bacteriochlorophyllide d; Bacteriochlorophyllide c; Bacteriochlorophyll d; Bacteriochlorophyll c; Ferritin; 5-Oxo-delta-bilirubin; Geranylgeranyl bacteriochlorophyllide a; Fe-coproporphyrin III; 8,12-Diethyl-3-vinylbacteriochlorophyllide d; 12-Ethyl-8-propyl-3-vinylbacteriochlorophyllide d; 12-Ethyl-8-isobutyl-3-vinylbacteriochlorophyllide d; 8-Ethyl-12-methylbacteriochlorophyllide d; 8,12-Diethylbacteriochlorophyllide d; 12-Ethyl-8-propylbacteriochlorophyllide d; 12-Ethyl-8-isobutylbacteriochlorophyllide d; Geranylgeranyl bacteriochlorophyllide b; Nickel-sirohydrochlorin; Nickel-sirohydrochlorin a,c-diamide; 15,17(3)-Seco-F430-17(3)-acid; Bacteriochlorophyllide e; Biliverdin-IX-delta; Biliverdin-IX-beta; 5-Hydroxybenzimidazole; 12,18-Didecarboxysiroheme; Dihydro-heme d1; Heme d1; 5-Methoxybenzimidazole; 5-Methoxy-6-methylbenzimidazole

## Modules complete in this genome
  Cobalamin biosynthesis, cobyrinate a,c-diamide => cobalamin (M00122)
  Cobalamin biosynthesis, aerobic, uroporphyrinogen III => precorrin 2 => cobyrinate a,c-diamide (M00925)

## Related pathways
  Purine metabolism; Alanine, aspartate and glutamate metabolism; Glycine, serine and threonine metabolism; Riboflavin metabolism
